Folate biosynthesis in Leadbettera azotonutricia ZAS-9

Genome GCF_000214355.1 (Spirochaetota); 5 of 9 orthologous groups present.

- FolE2, GTP cyclohydrolase II (COG1469; EC 3.5.4.16): TREAZ_RS12505 (WP_015712239.1, 274 aa)
  GTP + H2O = 7,8-dihydroneopterin 3'-triphosphate + formate + H(+)
- NIF3, GTP cyclohydrolase II (COG0327; EC 3.5.4.16): TREAZ_RS01680 (WP_015710053.1, 256 aa)
  GTP + H2O = 7,8-dihydroneopterin 3'-triphosphate + formate + H(+)
- FolK, 7,8-dihydro-6-hydroxymethylpterin-pyrophosphokinase (COG0801; EC 2.7.6.3): TREAZ_RS08570 (WP_015711438.1, 163 aa)
  6-hydroxymethyl-7,8-dihydropterin + ATP = (7,8-dihydropterin-6-yl)methyl diphosphate + AMP + H(+)
- FolP, Dihydropteroate synthase (COG0294; EC 2.5.1.15): TREAZ_RS10255 (WP_245535019.1, 276 aa)
  (7,8-dihydropterin-6-yl)methyl diphosphate + 4-aminobenzoate = 7,8-dihydropteroate + diphosphate
- FolC, Folylpolyglutamate synthase/Dihydrofolate synthase (COG0285; EC 6.3.2.12;EC 6.3.2.17): TREAZ_RS07680 (WP_015711262.1, 450 aa)
  7,8-dihydropteroate + L-glutamate + ATP = 7,8-dihydrofolate + ADP + phosphate + H(+); (6S)-5,6,7,8-tetrahydrofolyl-(gamma-L-Glu)(n) + L-glutamate + ATP = (6S)-5,6,7,8-tetrahydrofolyl-(gamma-L-Glu)(n+1) + ADP + phosphate + H(+)
Not found in this genome: FolE (COG0302), PhoA (COG1785), FolB (COG1539), FolA (COG0262)
